EMBL GEMs Prevotella corporis DSM 18810 JCM 8529: Nitrogen metabolism
Organism: Prevotella corporis DSM 18810 JCM 8529
5 reactions and 3 genes.
The model file names no subsystems; reactions are grouped by the subsystem or pathway that their identifiers have in BiGG, VMH, KEGG or MetaCyc, so a group may be only a fragment of its pathway.

- Agmatine + H2O => H+ + Ammonium + N-Carbamoylputrescine in the cytosol. Agmatine deaminase (EC 3.5.3.12), encoded by WP_051274630.1.
- 2 H+ + 2 H2O + N-Carbamoylputrescine => Bicarbonate + Ammonium + Putrescine in the cytosol. N-carbamoylputrescine amidohydrolase, encoded by H515_RS0102815 [WP_025875387_1].
- Allantoin + H2O => Allantoate + H+ in the cytosol. Allantoinase (EC 3.5.2.5), encoded by H515_RS0108270 [WP_028901830_1].
- Menaquinol 8 [cytosol] + Nitrate [periplasm] => Menaquinone 8 [cytosol] + H2O [periplasm] + Nitrite [periplasm]. Nitrate reductase (Menaquinol-8) (periplasm) (EC 1.7.99.4), no gene assigned.
- 2 H+ + H2O + (-)-Ureidoglycolate => CO2 + Glyoxylate + 2 Ammonium in the cytosol. Ureidoglycolate hydrolase (EC 3.5.3.19), no gene assigned.

Genes: WP_051274630.1, H515_RS0108270, H515_RS0102815